Target: Prr22
Organism: Mus musculus (translated from human by orthology)
Identifier: F6TNE3

Regulation collected from pathway and interaction resources:
- Hif1a (Hypoxia-inducible factor 1-alpha) regulates transcription of Prr22 [HTRIdb; PMID 19828020]